# Nucleotide excision repair - Streptomyces okerensis
KEGG pathway soke03420
Organism: Streptomyces okerensis (Prokaryotes > Bacteria > Actinomycetota > Streptomyces)
The steps and any description are KEGG's general ones. This genome's genes are matched to them by orthology.
Only part of this genome's gene assignments is listed here.
Class: Genetic Information Processing > Replication and repair

Nucleotide excision repair (NER) is a mechanism to recognize and repair bulky DNA damage caused by compounds, environmental carcinogens, and exposure to UV-light. In humans hereditary defects in the NER pathway are linked to at least three diseases: xeroderma pigmentosum (XP), Cockayne syndrome (CS), and trichothiodystrophy (TTD). The repair of damaged DNA involves at least 30 polypeptides within two different sub-pathways of NER known as transcription-coupled repair (TCR-NER) and global genome repair (GGR-NER). TCR refers to the expedited repair of lesions located in the actively transcribed strand of genes by RNA polymerase II (RNAP II). In GGR-NER the first step of damage recognition involves XPC-hHR23B complex together with XPE complex (in prokaryotes, uvrAB complex). The following steps of GGR-NER and TCR-NER are similar.

## Genes
* ligA (ACE1N8_01835): DNA ligase (NAD+) [K01972; EC 6.5.1.2]
* ligA (ACE1N8_25255): DNA ligase (NAD+) [K01972; EC 6.5.1.2]
* polA (ACE1N8_08655): DNA polymerase I [K02335; EC 2.7.7.7]
* uvrB (ACE1N8_08450): excinuclease ABC subunit B [K03702]
* mfd (ACE1N8_14620): transcription-repair coupling factor (superfamily II helicase) [K03723; EC 5.6.2.4]
